Protein modification > phosphorylation > TKL protein kinase superfamily > LRR-XIII protein kinase families
Beta vulgaris subsp. vulgaris, MapMan bin assignment (MapMan store resource 534)

Identifier: 18.4.1.13
Parent bin: Protein modification > phosphorylation > TKL protein kinase superfamily
Child terms with annotated genes: Protein modification > phosphorylation > TKL protein kinase superfamily > LRR-XIII protein kinase families > protein kinase (LRR-XIIIa) (2); Protein modification > phosphorylation > TKL protein kinase superfamily > LRR-XIII protein kinase families > protein kinase (LRR-XIIIb) (1)

Protein modification > phosphorylation > TKL protein kinase superfamily > LRR-XIII protein kinase families > protein kinase (LRR-XIIIa) (2):
bv5_115250_wxah bv5_108340_uoqe

Protein modification > phosphorylation > TKL protein kinase superfamily > LRR-XIII protein kinase families > protein kinase (LRR-XIIIb) (1):
- bv2_033750_mkyn
